LPS lipid A biosynthesis in Glycomyces albidus

Class: Bacterial outer membrane biogenesis. Proteins placed by automatic annotation (unreviewed entries).

Member: UDP-N-acetylglucosamine diphosphorylase (EC 2.7.7.23); glucosamine-1-phosphate N-acetyltransferase (EC 2.3.1.157). Genes: glmU (GFD30_05105, A0A6L5G5R2)
  N-acetyl-alpha-D-glucosamine 1-phosphate + UTP + H(+) = UDP-N-acetyl-alpha-D-glucosamine + diphosphate [RHEA:13509]
  alpha-D-glucosamine 1-phosphate + acetyl-CoA = N-acetyl-alpha-D-glucosamine 1-phosphate + CoA + H(+) [RHEA:13725]
